ZNF70: predicted functional interactions
Reactome functional interaction network. Organism: Homo sapiens.

ZNF70 has a predicted functional interaction (classifier score) with E4F1 (0.91), SP5 (0.89), VEZF1 (0.89), YY2 (0.89), ZBTB11 (0.89), ZBTB3 (0.89), ZBTB40 (0.89), ZBTB41 (0.89), ZBTB42 (0.89), ZBTB47 (0.97), ZBTB8B (0.89), ZFP14 (0.88), ZKSCAN8 (0.89), ZNF100 (0.89), ZNF101 (0.89), ZNF114 (0.89), ZNF121 (0.89), ZNF14 (0.89), ZNF142 (0.89), ZNF195 (0.89), ZNF213 (0.89), ZNF253 (0.89), ZNF254 (0.89), ZNF257 (0.89), ZNF273 (0.89), ZNF275 (0.89), ZNF287 (0.89), ZNF32 (0.89), ZNF322 (0.89), ZNF331 (0.89), ZNF347 (0.89), ZNF358 (0.89), ZNF383 (0.89), ZNF396 (0.89), ZNF408 (0.89), ZNF425 (0.89), ZNF429 (0.89), ZNF430 (0.89), ZNF433 (0.89), ZNF44 (0.89), ZNF441 (0.89), ZNF442 (0.89), ZNF443 (0.89), ZNF445 (0.88), ZNF460 (0.89), ZNF479 (0.89), ZNF486 (0.89), ZNF492 (0.89), ZNF500 (0.89), ZNF502 (0.89), ZNF506 (0.89), ZNF517 (0.89), ZNF519 (0.89), ZNF546 (0.89), ZNF562 (0.89), ZNF563 (0.89), ZNF57 (0.89), ZNF575 (0.89), ZNF594 (0.89), ZNF597 (0.89), ZNF599 (0.89), ZNF621 (0.89), ZNF623 (0.89), ZNF625 (0.89), ZNF626 (0.89), ZNF627 (0.89), ZNF628 (0.89), ZNF630 (0.89), ZNF652 (0.89), ZNF660 (0.89), ZNF664 (0.89), ZNF668 (0.96), ZNF676 (0.89), ZNF679 (0.89), ZNF680 (0.89), ZNF681 (0.89), ZNF682 (0.91), ZNF692 (0.89), ZNF696 (0.89), ZNF697 (0.89), ZNF700 (0.89), ZNF707 (0.89), ZNF709 (0.89), ZNF71 (0.96), ZNF713 (0.89), ZNF714 (0.89), ZNF716 (0.89), ZNF718 (0.89), ZNF730 (0.89), ZNF732 (0.89), ZNF736 (0.89), ZNF737 (0.89), ZNF774 (0.88), ZNF780B (0.89), ZNF791 (0.89), ZNF799 (0.89), ZNF823 (0.89), ZNF829 (0.89), ZNF844 (0.89), ZNF878 (0.89), ZNF883 (0.89), ZNF98 (0.89), ZSCAN23 (0.89), ZSCAN25 (0.89), ZSCAN30 (0.90), ZSCAN31 (0.89), ZSCAN4 (0.89).